Organism: Quercus lobata
Source: MapMan bin assignment (PLAZA 5.0)

Genes assigned to this bin (3):
- QL93p0311_0012
- QL93p1043_0008
- QL93p1118_0002

MapMan bin: Photosynthesis > photophosphorylation > photosystem II > PS-II complex > reaction center complex > cytochrome b559 heterodimer > component alpha/PsbE
Identifier: 1.1.1.2.1.5.1
Parent bin: Photosynthesis > photophosphorylation > photosystem II > PS-II complex > reaction center complex > cytochrome b559 heterodimer
